Organism: Vombatus ursinus. Proteins placed by automatic annotation (unreviewed entries).

Member: molybdopterin synthase (EC 2.8.1.12). Genes: MOCS2 (A0A4X2M1K9)
  2 [molybdopterin-synthase sulfur-carrier protein]-C-terminal-Gly-aminoethanethioate + cyclic pyranopterin phosphate + H2O = molybdopterin + 2 [molybdopterin-synthase sulfur-carrier protein]-C-terminal Gly-Gly + 2 H(+) [RHEA:26333]
Member: molybdopterin molybdotransferase (EC 2.10.1.1); molybdopterin adenylyltransferase (EC 2.7.7.75). Genes: GPHN (A0A4X2M8V4)
  adenylyl-molybdopterin + molybdate = Mo-molybdopterin + AMP + H(+) [RHEA:35047]
  molybdopterin + ATP + H(+) = adenylyl-molybdopterin + diphosphate [RHEA:31331]
Member: molybdopterin-synthase adenylyltransferase (EC 2.7.7.80); molybdopterin synthase sulfurtransferase (EC 2.8.1.11). Genes: MOCS3 (A0A4X2LKU1)
  [molybdopterin-synthase sulfur-carrier protein]-C-terminal Gly-Gly + ATP + H(+) = [molybdopterin-synthase sulfur-carrier protein]-C-terminal Gly-Gly-AMP + diphosphate [RHEA:43616]
  [molybdopterin-synthase sulfur-carrier protein]-C-terminal Gly-Gly-AMP + S-sulfanyl-L-cysteinyl-[cysteine desulfurase] + AH2 = [molybdopterin-synthase sulfur-carrier protein]-C-terminal-Gly-aminoethanethioate + L-cysteinyl-[cysteine desulfurase] + A + AMP + 2 H(+) [RHEA:48612]
Member: cyclic pyranopterin monophosphate synthase (EC 4.6.1.17); GTP 3',8-cyclase (EC 4.1.99.22). Genes: LOC114053503 (A0A4X2M2H4)
  (8S)-3',8-cyclo-7,8-dihydroguanosine 5'-triphosphate = cyclic pyranopterin phosphate + diphosphate [RHEA:49580]
  GTP + AH2 + S-adenosyl-L-methionine = (8S)-3',8-cyclo-7,8-dihydroguanosine 5'-triphosphate + 5'-deoxyadenosine + L-methionine + A + H(+) [RHEA:49576]

Pathway: molybdopterin biosynthesis (cofactor biosynthesis) in Vombatus ursinus.
